Methionine biosynthesis in Amycolatopsis mediterranei S699

Genome GCF_000220945.1 (Actinomycetota); 8 of 10 orthologous groups present.

- ThrA, Homoserine dehydrogenase (COG0460; EC 1.1.1.3): RAM_RS39240 (WP_013229542.1, 441 aa)
  (1) L-homoserine + NAD(+) = L-aspartate 4-semialdehyde + NADH + H(+). (2) L-homoserine + NADP(+) = L-aspartate 4-semialdehyde + NADPH + H(+)
- MetC, Cystathionine gamma-synthase (COG0626; EC 2.5.1.48): RAM_RS00315 (WP_013222013.1, 346 aa), RAM_RS38955 (WP_013229485.1, 372 aa), RAM_RS40805 (WP_013229838.1, 385 aa)
  O-succinyl-L-homoserine + L-cysteine = L,L-cystathionine + succinate + H(+)
- MET2, Homoserine O-acetyltransferase (COG2021; EC 2.3.1.31): RAM_RS39930 (WP_013229667.1, 372 aa)
  L-homoserine + acetyl-CoA = O-acetyl-L-homoserine + CoA
- MET17, O-acetylhomoserine sulfhydrylase (COG2873; EC 2.5.1.49): RAM_RS09755 (WP_013223825.1, 428 aa), RAM_RS39935 (WP_013229668.1, 434 aa)
  O-acetyl-L-homoserine + methanethiol = L-methionine + acetate + H(+)
- MetE, Methionine synthase II (cobalamin-independent) (COG0620; EC 2.1.1.14): RAM_RS01985 (WP_230468684.1, 379 aa), RAM_RS26385 (WP_013227080.1, 353 aa)
  5-methyltetrahydropteroyltri-L-glutamate + L-homocysteine = tetrahydropteroyltri-L-glutamate + L-methionine
- MetH1, Methionine synthase I (cobalamin-dependent), methyltransferase domain (COG0646; EC 2.1.1.13): RAM_RS25980 (WP_013227000.1, 1209 aa)
  (6S)-5-methyl-5,6,7,8-tetrahydrofolate + L-homocysteine = (6S)-5,6,7,8-tetrahydrofolate + L-methionine
- MetH2, Methionine synthase I, cobalamin-binding domain (COG1410; EC 2.1.1.13): RAM_RS25980 (WP_013227000.1, 1209 aa)
  (6S)-5-methyl-5,6,7,8-tetrahydrofolate + L-homocysteine = (6S)-5,6,7,8-tetrahydrofolate + L-methionine
- MetK, S-adenosylmethionine synthetase (COG0192; EC 2.5.1.6): RAM_RS13900 (WP_034284357.1, 400 aa)
  L-methionine + ATP + H2O = S-adenosyl-L-methionine + phosphate + diphosphate
Not found in this genome: MetA (COG1897), MetK2 (COG1812)
